# Lysine degradation - Corynebacterium efficiens
KEGG pathway cef00310
Organism: Corynebacterium efficiens (Prokaryotes > Bacteria > Actinomycetota > Corynebacterium)
The steps and any description are KEGG's general ones. This genome's genes are matched to them by orthology.
Class: Metabolism > Amino acid metabolism

Reactions:
* 5-Oxopentanoate <=> Glutarate. 5-Oxopentanoate + NAD+ + H2O <=> Glutarate + NADH + H+ (R02401, EC 1.2.1.20). Catalysed by succinate-semialdehyde dehydrogenase / glutarate-semialdehyde dehydrogenase: CE0603, CE1587.
* Glutaryl-CoA => Crotonoyl-CoA. Glutaryl-CoA + Electron-transferring flavoprotein <=> Crotonoyl-CoA + Reduced electron-transferring flavoprotein + CO2 (R02488, EC 1.3.8.6). Catalysed by glutaryl-CoA dehydrogenase: CE0324, CE0723, CE0729, CE2777.
* Acetoacetyl-CoA => Acetyl-CoA. 2 Acetyl-CoA <=> CoA + Acetoacetyl-CoA (R00238, EC 2.3.1.9). Catalysed by acetyl-CoA C-acetyltransferase: CE0731, CE1270, CE2295.
* Enzyme N6-(dihydrolipoyl)lysine => Enzyme N6-(lipoyl)lysine. Enzyme N6-(dihydrolipoyl)lysine + NAD+ <=> Enzyme N6-(lipoyl)lysine + NADH + H+ (R07618, EC 1.8.1.4). Catalysed by dihydrolipoyl dehydrogenase: lpd (CE0383).
* 4-Trimethylammoniobutanal => 4-Trimethylammoniobutanoate. 4-Trimethylammoniobutanal + NAD+ + H2O <=> 4-Trimethylammoniobutanoate + NADH + H+ (R03283, EC 1.2.1.3). Catalysed by aldehyde dehydrogenase (NAD+): CE0079, CE0555.
